Organism: Thermoplasma acidophilum DSM 1728. Proteins placed by automatic annotation (unreviewed entries).

Sub-pathway: AMP from IMP
Step 2 of 2: adenylosuccinate lyase (EC 4.3.2.2). Genes: Ta0523 (Q9HKS3)
  N(6)-(1,2-dicarboxyethyl)-AMP = fumarate + AMP [RHEA:16853]
  (2S)-2-[5-amino-1-(5-phospho-beta-D-ribosyl)imidazole-4-carboxamido]succinate = 5-amino-1-(5-phospho-beta-D-ribosyl)imidazole-4-carboxamide + fumarate [RHEA:23920]

Pathway: AMP biosynthesis via de novo pathway (purine metabolism) in Thermoplasma acidophilum DSM 1728.
